Organism: Heliomicrobium undosum. Proteins placed by automatic annotation (unreviewed entries).

Sub-pathway: (S)-lactate from pyruvate
Step 1 of 1: L-lactate dehydrogenase (EC 1.1.1.27). Genes: ldh (GTO91_10665, A0A845L672)
  (S)-lactate + NAD(+) = pyruvate + NADH + H(+) [RHEA:23444]

Pathway: pyruvate fermentation to lactate (fermentation) in Heliomicrobium undosum.
